Pathway: Ribosome - Bordetella hinzii
KEGG pathway bhz03010
Organism: Bordetella hinzii (Prokaryotes > Bacteria > Betaproteobacteria > Bordetella)
Derived from the reference map by orthology, which does not show that the pathway is active here.
Class: Genetic Information Processing > Translation

## Genes
- ACR54_02989: 16S ribosomal RNA [K01977]
- ACR54_03532: 16S ribosomal RNA [K01977]
- ACR54_03959: 16S ribosomal RNA [K01977]
- ACR54_02986: 23S ribosomal RNA [K01980]
- ACR54_03529: 23S ribosomal RNA [K01980]
- ACR54_03956: 23S ribosomal RNA [K01980]
- ACR54_02985: 5S ribosomal RNA [K01985]
- ACR54_03528: 5S ribosomal RNA [K01985]
- ACR54_03955: 5S ribosomal RNA [K01985]
- rpsA_1 (ACR54_03081): 30S ribosomal protein S1 [K02945]
- rpsB (ACR54_02636): 30S ribosomal protein S2 [K02967]
- rpsC (ACR54_00036): 30S ribosomal protein S3 [K02982]
- rpsD (ACR54_00065): 30S ribosomal protein S4 [K02986]
- rpsE (ACR54_00057): 30S ribosomal protein S5 [K02988]
- rpsF (ACR54_02930): 30S ribosomal protein S6 [K02990]
- rpsG (ACR54_00026): 30S ribosomal protein S7 [K02992]
- rpsH (ACR54_00054): 30S ribosomal protein S8 [K02994]
- rpsI (ACR54_04076): 30S ribosomal protein S9 [K02996]
- rpsJ (ACR54_00029): 30S ribosomal protein S10 [K02946]
- rpsK (ACR54_00064): 30S ribosomal protein S11 [K02948]
- rpsL (ACR54_00025): 30S ribosomal protein S12 [K02950]
- rpsM (ACR54_00063): 30S ribosomal protein S13 [K02952]
- rpsN (ACR54_00053): 30S ribosomal protein S14 [K02954]
- rpsO (ACR54_01087): 30S ribosomal protein S15 [K02956]
- rpsP (ACR54_03450): 30S ribosomal protein S16 [K02959]
- rpsQ (ACR54_00039): 30S ribosomal protein S17 [K02961]
- rpsR (ACR54_02928): 30S ribosomal protein S18 [K02963]
- rpsS (ACR54_00034): 30S ribosomal protein S19 [K02965]
- rpsT (ACR54_02845): 30S ribosomal protein S20 [K02968]
- rpsU (ACR54_03429): 30S ribosomal protein S21 [K02970]
- rplA (ACR54_00014): 50S ribosomal protein L1 [K02863]
- rplB (ACR54_00033): 50S ribosomal protein L2 [K02886]
- rplC (ACR54_00030): 50S ribosomal protein L3 [K02906]
- rplD (ACR54_00031): 50S ribosomal protein L4 [K02926]
- rplE (ACR54_00052): 50S ribosomal protein L5 [K02931]
- rplF (ACR54_00055): 50S ribosomal protein L6 [K02933]
- rplI (ACR54_02927): 50S ribosomal protein L9 [K02939]
- rplJ (ACR54_00015): 50S ribosomal protein L10 [K02864]
- rplK (ACR54_00013): 50S ribosomal protein L11 [K02867]
- rplL (ACR54_00016): 50S ribosomal protein L7/L12 [K02935]
- rplM (ACR54_04077): 50S ribosomal protein L13 [K02871]
- rplN (ACR54_00050): 50S ribosomal protein L14 [K02874]
- rplO (ACR54_00059): 50S ribosomal protein L15 [K02876]
- rplP (ACR54_00037): 50S ribosomal protein L16 [K02878]
- rplQ (ACR54_00067): 50S ribosomal protein L17 [K02879]
- rplR (ACR54_00056): 50S ribosomal protein L18 [K02881]
- rplS (ACR54_03056): 50S ribosomal protein L19 [K02884]
- rplT (ACR54_02806): 50S ribosomal protein L20 [K02887]
- rplU (ACR54_00315): 50S ribosomal protein L21 [K02888]
- rplV (ACR54_00035): 50S ribosomal protein L22 [K02890]
- rplW (ACR54_00032): 50S ribosomal protein L23 [K02892]
- rplX (ACR54_00051): 50S ribosomal protein L24 [K02895]
- rplY (ACR54_00744): 50S ribosomal protein L25 [K02897]
- rpmA (ACR54_00314): 50S ribosomal protein L27 [K02899]
- rpmB (ACR54_03508): 50S ribosomal protein L28 [K02902]
- rpmC (ACR54_00038): 50S ribosomal protein L29 [K02904]
- rpmD (ACR54_00058): 50S ribosomal protein L30 [K02907]
- rpmE2 (ACR54_01355): 50S ribosomal protein L31 type B [K02909]
- rpmF (ACR54_03303): 50S ribosomal protein L32 [K02911]
- rpmG (ACR54_03509): 50S ribosomal protein L33 [K02913]
- rpmH (ACR54_04616): 50S ribosomal protein L34 [K02914]
- rpmI (ACR54_02807): 50S ribosomal protein L35 [K02916]
- rpmJ (ACR54_00062): 50S ribosomal protein L36 [K02919]
